Organism: Romboutsia ilealis. Proteins placed by automatic annotation (unreviewed entries).

Sub-pathway: L-threonine from L-aspartate
Step 1 of 5: aspartate kinase (EC 2.7.2.4). Genes: CRIB_80 (A0A1V1HY59)
  L-aspartate + ATP = 4-phospho-L-aspartate + ADP [RHEA:23776]
Step 2 of 5: aspartate-semialdehyde dehydrogenase (EC 1.2.1.11). Genes: asd (CRIB_81, A0A1V1HY03)
  L-aspartate 4-semialdehyde + phosphate + NADP(+) = 4-phospho-L-aspartate + NADPH + H(+) [RHEA:24284]

Pathway: L-threonine biosynthesis (amino-acid biosynthesis) in Romboutsia ilealis.
